Organism: Avicennia marina
Source: MapMan bin assignment (PLAZA 5.0)

Enzyme MraY (1):
MSTRG.16236

MapMan bin: Cell cycle organisation > organelle division > plastid division > peptidoglycan system > GlcNAc:UDP-N-acetylmuramic acid pentapeptide-PP-undecaprenol formation
Identifier: 13.6.1.8.3
Parent bin: Cell cycle organisation > organelle division > plastid division > peptidoglycan system
Child terms with annotated genes: Cell cycle organisation > organelle division > plastid division > peptidoglycan system > GlcNAc:UDP-N-acetylmuramic acid pentapeptide-PP-undecaprenol formation > enzyme MraY (1)
